IMP biosynthesis via salvage pathway in Actinomadura coerulea

Class: Purine metabolism. Proteins placed by automatic annotation (unreviewed entries).

Sub-pathway: IMP from hypoxanthine
Step 1 of 1: hypoxanthine phosphoribosyltransferase (EC 2.4.2.8). Genes: BKA00_005025 (A0A7X0G4D0)
  GMP + diphosphate = guanine + 5-phospho-alpha-D-ribose 1-diphosphate [RHEA:25424]
  IMP + diphosphate = hypoxanthine + 5-phospho-alpha-D-ribose 1-diphosphate [RHEA:17973]
